# Photosynthesis > photophosphorylation > photosystem II > assembly > psbJ/psbN-translation activator (LPE1)

Organism: Amborella trichopoda
Source: MapMan bin assignment (PLAZA 5.0)

Genes assigned to this bin (1):
- ATR0824G256

Identifier: 1.1.1.3.20
Parent bin: Photosynthesis > photophosphorylation > photosystem II > assembly
